# Carotenoid biosynthesis - Aspergillus oryzae
KEGG pathway aor00906
Organism: Aspergillus oryzae (Eukaryotes > Fungi > Ascomycetes > Eurotiomycetes)
The steps and any description are KEGG's general ones. This genome's genes are matched to them by orthology.
Class: Metabolism > Metabolism of terpenoids and polyketides

Lycopene biosynthesis, geranylgeranyl-PP => lycopene (module M00097, complete in this genome):
Step 1: Geranylgeranyl diphosphate => Prephytoene diphosphate. 2 Geranylgeranyl diphosphate <=> Diphosphate + Prephytoene diphosphate (R02065, EC 2.5.1.32). Catalysed by 15-cis-phytoene synthase / lycopene beta-cyclase: unnamed protein product (AO090020000159).
Step 2: Prephytoene diphosphate => 15-cis-Phytoene. Prephytoene diphosphate <=> Diphosphate + 15-cis-Phytoene (R04218, EC 2.5.1.32). Catalysed by 15-cis-phytoene synthase / lycopene beta-cyclase: unnamed protein product.
Step 3: 15-cis-Phytoene => 15,9'-dicis-Phytofluene. Reaction R09653. No gene is listed for this step.
Step 4: 15,9'-dicis-Phytofluene => 9,15,9'-tricis-zeta-Carotene. Reaction R09654. No gene is listed for this step.
Step 5: 9,15,9'-tricis-zeta-Carotene => 9,9'-dicis-zeta-Carotene. Reaction R09655. No gene is listed for this step.
Step 6: 9,9'-dicis-zeta-Carotene => 7,9,9'-tricis-Neurosporene. Reaction R09656. No gene is listed for this step.
Step 7: 7,9,9'-tricis-Neurosporene => 7,9,7',9'-tetracis-Lycopene. Reaction R09658. No gene is listed for this step.
Step 8: 7,9,7',9'-tetracis-Lycopene => Lycopene. Reaction R07512. No gene is listed for this step.
Step 9: From the product of step 2: 15-cis-Phytoene => all-trans-Phytofluene. 15-cis-Phytoene + Acceptor <=> all-trans-Phytofluene + Reduced acceptor (R09692, EC 1.3.99.30). Catalysed by phytoene desaturase (3,4-didehydrolycopene-forming): unnamed protein product (AO090020000158).
Step 10: all-trans-Phytofluene => all-trans-zeta-Carotene. all-trans-Phytofluene + Acceptor <=> all-trans-zeta-Carotene + Reduced acceptor (R04787, EC 1.3.99.30). Catalysed by phytoene desaturase (3,4-didehydrolycopene-forming): unnamed protein product.
Step 11: all-trans-zeta-Carotene => all-trans-Neurosporene. all-trans-zeta-Carotene + Reduced acceptor + Oxygen <=> all-trans-Neurosporene + 2 H2O + Acceptor (R04798, EC 1.3.99.30). Catalysed by phytoene desaturase (3,4-didehydrolycopene-forming): unnamed protein product.
Step 12: all-trans-Neurosporene => Lycopene. all-trans-Neurosporene + Reduced acceptor + Oxygen <=> Lycopene + Acceptor + 2 H2O (R04800, EC 1.3.99.30). Catalysed by phytoene desaturase (3,4-didehydrolycopene-forming): unnamed protein product.

Neurosporaxanthin biosynthesis, fungi, lycopene => neurosporaxanthin (module M01042, complete in this genome):
Step 1: Lycopene => 3,4-Dehydrolycopene. Lycopene + Reduced acceptor + Oxygen <=> 3,4-Dehydrolycopene + Acceptor + H2O (R07518, EC 1.3.99.30). Catalysed by phytoene desaturase (3,4-didehydrolycopene-forming): unnamed protein product.
Step 2: 3,4-Dehydrolycopene <=> Torulene (R10508, EC 5.5.1.19). Catalysed by 15-cis-phytoene synthase / lycopene beta-cyclase: unnamed protein product.
Step 3: Torulene => 4'-Apo-beta,psi-caroten-4'-al. Torulene + Oxygen <=> 4'-Apo-beta,psi-caroten-4'-al + 3-Methyl-2-butenal (R09782, EC 1.13.11.59). Catalysed by torulene dioxygenase: unnamed protein product (AO090001000359), unnamed protein product (AO090023000740).
Step 4: 4'-Apo-beta,psi-caroten-4'-al => Neurosporaxanthin. 4'-Apo-beta,psi-caroten-4'-al + NAD+ + H2O <=> Neurosporaxanthin + NADH + H+ (R09783, EC 1.2.1.82). Catalysed by beta-apo-4'-carotenal oxygenase: unnamed protein product (AO090009000222).

Further reactions:
* Lycopene <=> gamma-Carotene (R05341, EC 5.5.1.19). Catalysed by 15-cis-phytoene synthase / lycopene beta-cyclase: unnamed protein product.
* gamma-Carotene <=> beta-Carotene (R03824, EC 5.5.1.19). Catalysed by 15-cis-phytoene synthase / lycopene beta-cyclase: unnamed protein product.
* Prephytoene diphosphate => 15-cis-Phytoene. Prephytoene diphosphate <=> all-trans-Phytoene + Diphosphate (R07270, EC 2.5.1.32). Catalysed by 15-cis-phytoene synthase / lycopene beta-cyclase: unnamed protein product.

Modules complete in this genome:
* Lycopene biosynthesis, geranylgeranyl-PP => lycopene (M00097)
* Neurosporaxanthin biosynthesis, fungi, lycopene => neurosporaxanthin (M01042)
